EMBL GEMs Polynucleobacter cosmopolitanus MWH MoIso2: Membrane Lipid Metabolism
Organism: Polynucleobacter cosmopolitanus MWH MoIso2
45 reactions and 18 genes.
The model file names no subsystems; reactions are grouped by the subsystem or pathway that their identifiers have in BiGG, VMH, KEGG or MetaCyc, so a group may be only a fragment of its pathway.

1. Acetyl-CoA C-acyltransferase (decanoyl-CoA) (r), EC 2.3.1.9
   3-Oxododecanoyl-CoA + CoA -> Acetyl-CoA + Decanoyl-CoA (n-C10:0CoA)  (cytosol)
   Genes: WP_089515678.1

2. Acetyl-CoA C-acetyltransferase, EC 2.3.1.9
   2 Acetyl-CoA <-> Acetoacetyl-CoA + CoA  (cytosol)
   Genes: WP_089515678.1

3. 3-hydroxyacyl-CoA dehydrogenase (acetoacetyl-CoA), EC 1.1.1.35
   Acetoacetyl-CoA + H+ + NADH <-> (S)-3-Hydroxybutanoyl-CoA + NAD+  (cytosol)
   Genes: WP_089515746.1 or WP_089515893.1

4. 3-hydroxyacyl-CoA dehydratase (3-hydroxybutanoyl-CoA), EC 4.2.1.55
   (S)-3-Hydroxybutanoyl-CoA <-> Crotonoyl-CoA + H2O  (cytosol)
   Genes: WP_089515126.1 or WP_089515533.1

5. Acyl-CoA dehydrogenase (butanoyl-CoA), EC 1.3.99.3
   Butanoyl-CoA + FAD <-> Crotonoyl-CoA + FADH2  (cytosol)
   Genes: WP_089515431.1

6. Acetyl-CoA C-acyltransferase (butanoyl-CoA) (r), EC 2.3.1.9
   Acetyl-CoA + Butanoyl-CoA <-> 3-Oxohexanoyl-CoA + CoA  (cytosol)
   Genes: WP_089515678.1

7. 3-hydroxyacyl-CoA dehydrogenase (3-oxohexanoyl-CoA), EC 1.1.1.35
   3-Oxohexanoyl-CoA + H+ + NADH <-> (S)-3-Hydroxyhexanoyl-CoA + NAD+  (cytosol)
   Genes: WP_089515746.1 or WP_089515893.1

8. 3-hydroxyacyl-CoA dehydratase (3-hydroxyhexanoyl-CoA), EC 4.2.1.74
   (S)-3-Hydroxyhexanoyl-CoA <-> H2O + Trans-Hex-2-enoyl-CoA  (cytosol)
   Genes: WP_089515126.1 or WP_089515533.1

9. Acyl-CoA dehydrogenase (hexanoyl-CoA), EC 1.3.99.3
   FAD + Hexanoyl-CoA (n-C6:0CoA) <-> FADH2 + Trans-Hex-2-enoyl-CoA  (cytosol)
   Genes: WP_089515431.1

10. Acetyl-CoA C-acyltransferase (hexanoyl-CoA) (r), EC 2.3.1.9
   Acetyl-CoA + Hexanoyl-CoA (n-C6:0CoA) <-> 3-Oxooctanoyl-CoA + CoA  (cytosol)
   Genes: WP_089515678.1

11. 3-hydroxyacyl-CoA dehydrogenase (3-oxooctanoyl-CoA), EC 1.1.1.35
   3-Oxooctanoyl-CoA + H+ + NADH <-> (S)-3-Hydroxyoctanoyl-CoA + NAD+  (cytosol)
   Genes: WP_089515746.1 or WP_089515893.1

12. 3-hydroxyacyl-CoA dehydratase (3-hydroxyoctanoyl-CoA), EC 4.2.1.74
   (S)-3-Hydroxyoctanoyl-CoA <-> H2O + Trans-Oct-2-enoyl-CoA  (cytosol)
   Genes: WP_089515126.1 or WP_089515533.1

13. Acyl-CoA dehydrogenase (octanoyl-CoA), EC 1.3.99.3
   FAD + Octanoyl-CoA (n-C8:0CoA) <-> FADH2 + Trans-Oct-2-enoyl-CoA  (cytosol)
   Genes: WP_089515431.1

14. Acetyl-CoA C-acyltransferase (octanoyl-CoA) (r), EC 2.3.1.9
   Acetyl-CoA + Octanoyl-CoA (n-C8:0CoA) <-> 3-Oxodecanoyl-CoA + CoA  (cytosol)
   Genes: WP_089515678.1

15. 3-hydroxyacyl-CoA dehydrogenase (3-oxodecanoyl-CoA), EC 1.1.1.35
   3-Oxodecanoyl-CoA + H+ + NADH <-> (S)-3-Hydroxydecanoyl-CoA + NAD+  (cytosol)
   Genes: WP_089515746.1 or WP_089515893.1

16. 3-hydroxyacyl-CoA dehydratase (3-hydroxydecanoyl-CoA), EC 4.2.1.74
   (S)-3-Hydroxydecanoyl-CoA <-> Trans-Dec-2-enoyl-CoA + H2O  (cytosol)
   Genes: WP_089515126.1 or WP_089515533.1

17. Acyl-CoA dehydrogenase (decanoyl-CoA), EC 1.3.99.3
   Decanoyl-CoA (n-C10:0CoA) + FAD <-> Trans-Dec-2-enoyl-CoA + FADH2  (cytosol)
   Genes: WP_089515431.1

18. Acetyl-CoA C-acyltransferase (dodecanoyl-CoA) (r), EC 2.3.1.9
   Acetyl-CoA + Dodecanoyl-CoA (n-C12:0CoA) <-> 3-Oxotetradecanoyl-CoA + CoA  (cytosol)
   Genes: WP_089515678.1

19. 3-hydroxyacyl-CoA dehydrogenase (3-oxotetradecanoyl-CoA), EC 1.1.1.35
   3-Oxotetradecanoyl-CoA + H+ + NADH <-> (S)-3-Hydroxytetradecanoyl-CoA + NAD+  (cytosol)
   Genes: WP_089515746.1 or WP_089515893.1

20. 3-hydroxyacyl-CoA dehydratase (3-hydroxytetradecanoyl-CoA), EC 4.2.1.74
   (S)-3-Hydroxytetradecanoyl-CoA <-> H2O + Trans-Tetradec-2-enoyl-CoA  (cytosol)
   Genes: WP_089515126.1 or WP_089515533.1

21. Acyl-CoA dehydrogenase (tetradecanoyl-CoA), EC 1.3.99.3
   FAD + Tetradecanoyl-CoA (n-C14:0CoA) <-> FADH2 + Trans-Tetradec-2-enoyl-CoA  (cytosol)
   Genes: WP_089515431.1

22. 3-cis-2-trans-enoyl-CoA isomerase, EC 5.3.3.8
   Tetradecenoyl-CoA (n-C14:1CoA) <-> Trans-Tetradec-2-enoyl-CoA  (cytosol)
   Genes: WP_089515533.1

23. Acetyl-CoA C-acyltransferase (tetradecanoyl-CoA) (r), EC 2.3.1.9
   Acetyl-CoA + Tetradecanoyl-CoA (n-C14:0CoA) <-> 3-Oxohexadecanoyl-CoA + CoA  (cytosol)
   Genes: WP_089515678.1

24. 3-hydroxyacyl-CoA dehydrogenase (3-oxohexadecanoyl-CoA), EC 1.1.1.35
   3-Oxohexadecanoyl-CoA + H+ + NADH <-> (S)-3-Hydroxyhexadecanoyl-CoA + NAD+  (cytosol)
   Genes: WP_089515746.1 or WP_089515893.1

25. 3-hydroxyacyl-CoA dehydratase (3-hydroxyhexadecanoyl-CoA), EC 4.2.1.74
   (S)-3-Hydroxyhexadecanoyl-CoA <-> H2O + Trans-Hexadec-2-enoyl-CoA  (cytosol)
   Genes: WP_089515126.1 or WP_089515533.1

26. Acyl-CoA dehydrogenase (hexadecanoyl-CoA), EC 1.3.99.3
   FAD + Palmitoyl-CoA (n-C16:0CoA) <-> FADH2 + Trans-Hexadec-2-enoyl-CoA  (cytosol)
   Genes: WP_089515431.1

27. 3-cis-2-trans-enoyl-CoA isomerase, EC 5.3.3.8
   Hexadecenoyl-CoA (n-C16:1CoA) <-> Trans-Hexadec-2-enoyl-CoA  (cytosol)
   Genes: WP_089515533.1

28. Acetyl-CoA acyltransferase (hexadecanoyl-CoA), (r)
   3-Oxooctadecanoyl-CoA + CoA <-> Acetyl-CoA + Palmitoyl-CoA (n-C16:0CoA)  (cytosol)
   Genes: WP_089515678.1

29. Acetyl-CoA carboxylase, EC 6.4.1.2
   Acetyl-CoA + ATP + Bicarbonate -> ADP + H+ + Malonyl-CoA + Phosphate  (cytosol)
   Genes: WP_089515173.1 and WP_089515174.1 and WP_089515842.1 and WP_089515978.1

30. Malonyl-CoA-ACP transacylase, EC 2.3.1.86
   Acyl carrier protein + Malonyl-CoA <-> CoA + Malonyl-[acyl-carrier protein]  (cytosol)
   Genes: WP_089515465.1 or (WP_089515465.1 and WP_089515466.1)

31. Fatty acid biosynthesis (n-C12:0)
   Acetoacetyl-ACP + 14 H+ + 4 Malonyl-[acyl-carrier protein] + 10 NADPH -> 4 Acyl carrier protein + 4 CO2 + Dodecanoyl-ACP (n-C12:0ACP) + 5 H2O + 10 NADP+  (cytosol)
   Genes: WP_089515467.1 and WP_089515637.1 and WP_089516477.1 and WP_089516638.1

32. Acetyl-CoA ACP transacylase, EC 2.3.1.86
   Acyl carrier protein + Acetyl-CoA <-> Acetyl-ACP + CoA  (cytosol)
   Genes: WP_089515220.1 or WP_089515464.1 or WP_089515467.1 or (WP_089515464.1 and WP_089515466.1)

33. Beta-ketoacyl-ACP synthase, EC 2.3.1.86
   Acetyl-ACP + H+ + Malonyl-[acyl-carrier protein] -> Acyl carrier protein + Acetoacetyl-ACP + CO2  (cytosol)
   Genes: WP_089515220.1 or WP_089515467.1

34. Fatty acid biosynthesis (n-C14:0)
   Acetoacetyl-ACP + 17 H+ + 5 Malonyl-[acyl-carrier protein] + 12 NADPH -> 5 Acyl carrier protein + 5 CO2 + 6 H2O + Myristoyl-ACP (n-C14:0ACP) + 12 NADP+  (cytosol)
   Genes: WP_089515467.1 and WP_089515637.1 and WP_089516477.1 and WP_089516638.1

35. Fatty acid biosynthesis (n-C16:0)
   Acetoacetyl-ACP + 20 H+ + 6 Malonyl-[acyl-carrier protein] + 14 NADPH -> 6 Acyl carrier protein + 6 CO2 + 7 H2O + 14 NADP+ + Palmitoyl-ACP (n-C16:0ACP)  (cytosol)
   Genes: WP_089515467.1 and WP_089515637.1 and WP_089516477.1 and WP_089516638.1

36. 3-hydroxy-myristoyl-ACP synthesis
   Dodecanoyl-ACP (n-C12:0ACP) + 2 H+ + Malonyl-[acyl-carrier protein] + NADPH -> (R)-3-Hydroxytetradecanoyl-[acyl-carrier protein] + Acyl carrier protein + CO2 + NADP+  (cytosol)
   Genes: WP_089515467.1 and WP_089515637.1

37. Beta-ketoacyl-ACP synthase (2), EC 2.3.1.180
   Acetyl-CoA + H+ + Malonyl-[acyl-carrier protein] -> Acetoacetyl-ACP + CO2 + CoA  (cytosol)
   Genes: WP_089515220.1 or WP_089515464.1 or WP_089515467.1

38. Malonyl-ACP decarboxylase, EC 4.1.1.87
   H+ + Malonyl-[acyl-carrier protein] -> Acetyl-ACP + CO2  (cytosol)
   Genes: WP_089515220.1 or WP_089515467.1

39. Acyl-CoA dehydrogenase (dodecanoyl-CoA), EC 1.3.99.3
   Dodecanoyl-CoA (n-C12:0CoA) + FAD -> Trans-Dodec-2-enoyl-CoA + FADH2  (cytosol)
   Genes: WP_089515431.1

40. 3-hydroxyacyl-CoA dehydratase (3-hydroxydodecanoyl-CoA), EC 4.2.1.74
   (S)-3-Hydroxydodecanoyl-CoA <-> Trans-Dodec-2-enoyl-CoA + H2O  (cytosol)
   Genes: WP_089515126.1 or WP_089515533.1

41. Acyl-CoA dehydrogenase (octadecanoyl-CoA)
   FAD + Stearoyl-CoA (n-C18:0CoA) <-> FADH2 + Trans-Octadec-2-enoyl-CoA  (cytosol)
   Genes: WP_089515431.1

42. 3-cis-2-trans-enoyl-CoA isomerase, EC 5.3.3.8
   Octadecenoyl-CoA (n-C18:1CoA) <-> Trans-Octadec-2-enoyl-CoA  (cytosol)
   Genes: WP_089515533.1

43. 3-hydroxyacyl-CoA dehydratase (3-hydroxyoctadecanoyl-CoA), EC 4.2.1.134
   (S)-3-Hydroxyoctadecanoyl-CoA <-> H2O + Trans-Octadec-2-enoyl-CoA  (cytosol)
   Genes: WP_089515533.1

44. 3-hydroxyacyl-CoA dehydrogenase (3-oxododecanoyl-CoA), EC 1.1.1.35
   3-Oxododecanoyl-CoA + H+ + NADH <-> (S)-3-Hydroxydodecanoyl-CoA + NAD+  (cytosol)
   Genes: WP_089515746.1 or WP_089515893.1

45. 3-hydroxyacyl-CoA dehydrogenase (3-oxooctadecanoyl-CoA), peroxisomal, EC 1.1.1.35
   3-Oxooctadecanoyl-CoA + H+ + NADH <-> (S)-3-Hydroxyoctadecanoyl-CoA + NAD+  (cytosol)
   Genes: WP_089515746.1 or WP_089515893.1

Genes: WP_089515678.1, WP_089515173.1, WP_089515174.1, WP_089515842.1, WP_089515978.1, WP_089515431.1, WP_089515220.1, WP_089515464.1, WP_089515467.1, WP_089515466.1, WP_089515637.1, WP_089516477.1, WP_089516638.1, WP_089515533.1, WP_089515126.1, WP_089515746.1, WP_089515893.1, WP_089515465.1